Phosphonate and phosphinate metabolism - Companilactobacillus heilongjiangensis
KEGG pathway lhi00440
Organism: Companilactobacillus heilongjiangensis (Prokaryotes > Bacteria > Bacilli > Companilactobacillus)
Derived from the reference map by orthology, which does not show that the pathway is active here.
Class: Metabolism > Metabolism of other amino acids

[Reactions]
- Phosphonoacetaldehyde => Acetaldehyde. Phosphonoacetaldehyde + H2O <=> Acetaldehyde + Orthophosphate (R00747, EC 3.11.1.1). Catalysed by phosphonoacetaldehyde hydrolase: JP39_02215.
- 2-Aminoethylphosphonate => Phosphonoacetaldehyde. 2-Aminoethylphosphonate + Pyruvate <=> Phosphonoacetaldehyde + L-Alanine (R04152, EC 2.6.1.37). Catalysed by 2-aminoethylphosphonate-pyruvate transaminase: JP39_02220.
